Protoheme biosynthesis in Natronococcus jeotgali DSM 18795

Class: Porphyrin-containing compound metabolism. Proteins placed by automatic annotation (unreviewed entries).

Sub-pathway: protoheme from protoporphyrin-IX
Step 1 of 1: protoporphyrin ferrochelatase (EC 4.98.1.1). Genes: hemH (C492_01124, L9Y0V3)
  heme b + 2 H(+) = protoporphyrin IX + Fe(2+) [RHEA:22584]
